A KEGG organism pathway
Organism: Bythopirellula goksoeyrii (Prokaryotes > Bacteria > Planctomycetota > Bythopirellula)
Projected from a reference pathway through KEGG orthologs, so not all of it need apply to this organism.

Reactions:
  dTDP-glucose => dTDP-4-oxo-6-deoxy-D-glucose. dTDP-glucose <=> dTDP-4-oxo-6-deoxy-D-glucose + H2O (R06513, EC 4.2.1.46). Catalysed by dTDP-glucose 4,6-dehydratase: rfbB (Pr1d_08770).
  dTDP-4-dehydro-beta-L-rhamnose => dTDP-L-rhamnose. dTDP-L-rhamnose + NADP+ <=> dTDP-4-dehydro-beta-L-rhamnose + NADPH + H+ (R02777, EC 1.1.1.133). Catalysed by dTDP-4-dehydrorhamnose reductase: rmlD (Pr1d_18160).
  D-Glucose 1-phosphate <=> D-Glucose 6-phosphate (R08639, EC 5.4.2.2). Catalysed by phosphoglucomutase: pgcA (Pr1d_17840).
  D-Glucose 6-phosphate <=> 1D-myo-Inositol 3-phosphate (R07324, EC 5.5.1.4). Catalysed by myo-inositol-1-phosphate synthase: ino1 (Pr1d_08620).
  1D-myo-Inositol 3-phosphate => myo-Inositol. 1D-myo-Inositol 3-phosphate + H2O <=> myo-Inositol + Orthophosphate (R01187, EC 3.1.3.25). Catalysed by myo-inositol-1(or 4)-monophosphatase: suhB_1 (Pr1d_14030).
  D-Glucose => D-Glucose 6-phosphate. ATP + D-Glucose <=> ADP + D-Glucose 6-phosphate (R00299, EC 2.7.1.2). Catalysed by glucokinase: nagK (Pr1d_22110).

The pathway described above: Streptomycin biosynthesis - Bythopirellula goksoeyrii
KEGG pathway bgok00521
Class: Metabolism > Biosynthesis of other secondary metabolites

Streptomycin is an aminocyclitol-aminoglycoside antibiotic produced by Streptomyces griseus. Streptomycin consists of aminocyclitol (streptidine), 6-deoxyhexose (streptose), and N-methyl-L-glucosamine moieties, which are formed by independent biosynthetic pathways. All of the moieties are derived from D-glucose. The streptidine moiety is synthesized via myo-inositol, which is then oxidized at C-1 and transaminated to give scyllo-inosamine. After phosphorylation, the compound is transamidinated by arginine. The same procedure is repeated at the C-3 position. The streptose moiety is made from D-glucose via a dTDP-glucose pathway. The exact biosynthetic route for the N-methyl-L-glucosamine moiety is unknown, though the biosynthetic gene cluster have been proposed.
